Disease: Carney Complex Variant
Species: Mus musculus
Database: Rat Genome Database disease ontology annotations
Identifier: DOID:9000219
Synonyms: CARNEY COMPLEX - TRISMUS - PSEUDOCAMPTODACTYLY SYNDROME
Parent terms: is a Carney complex
Evidence codes: ISO sequence orthology

Genes annotated directly (1):
- Myh8 (myosin, heavy polypeptide 8, skeletal muscle, perinatal): ISO from CTD; ISO from OMIM
